Organism: Actinomadura mexicana. Proteins placed by automatic annotation (unreviewed entries).

Member: phosphate acyltransferase (EC 2.3.1.274). Genes: plsX (SAMN06265355_102193, A0A238VQD4), plsX (SAMN06265355_10372, A0A238WMK6)
  a fatty acyl-[ACP] + phosphate = an acyl phosphate + holo-[ACP] [RHEA:42292]
Other members. Genes: SAMN06265355_106150 (A0A238YRU0)

Pathway: phospholipid metabolism (lipid metabolism) in Actinomadura mexicana.
